Organism: Herbaspirillum seropedicae SmR1. Proteins placed by automatic annotation (unreviewed entries).

Sub-pathway: UDP from UMP (UMPK route)
Step 1 of 1: UMP kinase (EC 2.7.4.22). Genes: pyrH (Hsero_2180, D8IU17)
  UMP + ATP = UDP + ADP [RHEA:24400]

Sub-pathway: CTP from UDP
Step 2 of 2: CTP synthase (glutamine hydrolyzing) (EC 6.3.4.2). Genes: pyrG (Hsero_2772, D8IYT2)
  UTP + L-glutamine + ATP + H2O = CTP + L-glutamate + ADP + phosphate + 2 H(+) [RHEA:26426]
  UTP + NH4(+) + ATP = CTP + ADP + phosphate + 2 H(+) [RHEA:16597]
  L-glutamine + H2O = L-glutamate + NH4(+) [RHEA:15889]

Pathway: CTP biosynthesis via de novo pathway (pyrimidine metabolism) in Herbaspirillum seropedicae SmR1.
